One subsystem of EMBL GEMs Rhodanobacter spathiphylli B39, a genome-scale metabolic model of Rhodanobacter spathiphylli B39: 4 reactions and 4 genes.
The model file names no subsystems; reactions are grouped by the subsystem or pathway that their identifiers have in BiGG, VMH, KEGG or MetaCyc, so a group may be only a fragment of its pathway.

1. Methylglyoxal synthase, EC 4.2.3.3
   Dihydroxyacetone phosphate => Methylglyoxal + Phosphate  (cytosol)
   Genes: none (spontaneous)

2. Aldose reductase (methylglyoxal), EC 1.1.1.-
   H+ + Methylglyoxal + NADPH => Acetol + NADP+  (cytosol)
   Genes: WP_007806512.1 or WP_007810101.1

3. Lactoylglutathione lyase, EC 4.4.1.5
   Reduced glutathione + Methylglyoxal => (R)-S-Lactoylglutathione  (cytosol)
   Genes: WP_007806537.1

4. Hydroxyacylglutathione hydrolase, EC 3.1.2.6
   H2O + (R)-S-Lactoylglutathione => Reduced glutathione + H+ + D-Lactate  (cytosol)
   Genes: WP_007805287.1

Genes: WP_007806512.1, WP_007810101.1, WP_007805287.1, WP_007806537.1

Subsystem: Methylglyoxal Metabolism